Pathway: Glyoxylate and dicarboxylate metabolism - Acinetobacter baumannii MDR-TJ
KEGG pathway abr00630
Organism: Acinetobacter baumannii MDR-TJ (Prokaryotes > Bacteria > other Gammaproteobacteria > Acinetobacter)
Projected from a reference pathway through KEGG orthologs, so not all of it need apply to this organism.
Class: Metabolism > Carbohydrate metabolism

Glyoxylate cycle (module M00012, complete in this genome)
1) Acetyl-CoA + Oxaloacetate <=> Citrate. Citrate + CoA <=> Acetyl-CoA + H2O + Oxaloacetate (R00351, EC 2.3.3.1, 2.3.3.5). Catalysed by citrate synthase: ABTJ_00751; 2-methylcitrate synthase: ABTJ_03735.
2) Citrate <=> cis-Aconitate. Citrate <=> cis-Aconitate + H2O (R01325, EC 4.2.1.3). Catalysed by aconitate hydratase: ABTJ_03223; aconitate hydratase 2 / 2-methylisocitrate dehydratase: ABTJ_01414.
3) cis-Aconitate <=> Isocitrate. Isocitrate <=> cis-Aconitate + H2O (R01900, EC 4.2.1.3). Catalysed by aconitate hydratase: ABTJ_03223; aconitate hydratase 2 / 2-methylisocitrate dehydratase: ABTJ_01414.
4) Isocitrate => Glyoxylate. Isocitrate <=> Succinate + Glyoxylate (R00479, EC 4.1.3.1). Catalysed by isocitrate/methylisocitrate lyase: ABTJ_02803.
5) Acetyl-CoA + Glyoxylate <=> (S)-Malate. (S)-Malate + CoA <=> Acetyl-CoA + H2O + Glyoxylate (R00472, EC 2.3.3.9). Catalysed by malate synthase: ABTJ_02080.
6) (S)-Malate <=> Oxaloacetate. (S)-Malate + NAD+ <=> Oxaloacetate + NADH + H+ (R00342, EC 1.1.1.37). Catalysed by malate dehydrogenase: ABTJ_00472.

Further reactions
  Acetyl-CoA => Acetoacetyl-CoA. 2 Acetyl-CoA <=> CoA + Acetoacetyl-CoA (R00238, EC 2.3.1.9). Catalysed by acetyl-CoA C-acetyltransferase: ABTJ_00605, ABTJ_00614, ABTJ_01487, ABTJ_01941.
  Propanoyl-CoA => (S)-Methylmalonyl-CoA. ATP + Propanoyl-CoA + HCO3- <=> ADP + Orthophosphate + (S)-Methylmalonyl-CoA (R01859, EC 6.4.1.3). Catalysed by acetyl-CoA/propionyl-CoA/long-chain acyl-CoA carboxylase, biotin carboxylase, biotin carboxyl carrier protein: ABTJ_02438.
  2-Phosphoglycolate => Glycolate. 2-Phosphoglycolate + H2O <=> Glycolate + Orthophosphate (R01334, EC 3.1.3.18). Catalysed by phosphoglycolate phosphatase: ABTJ_00083, ABTJ_02991, ABTJ_03373, ABTJ_03502.
  Hydrogen peroxide => Oxygen. 2 Hydrogen peroxide <=> Oxygen + 2 H2O (R00009, EC 1.11.1.6). Catalysed by catalase: ABTJ_01774, ABTJ_02285, ABTJ_02352.
  Glycine => L-Serine. 5,10-Methylenetetrahydrofolate + Glycine + H2O <=> Tetrahydrofolate + L-Serine (R00945, EC 2.1.2.1). Catalysed by glycine hydroxymethyltransferase: ABTJ_01211.
  Hydroxypyruvate => D-Glycerate. D-Glycerate + NAD+ <=> Hydroxypyruvate + NADH + H+ (R01388, EC 1.1.1.81). Catalysed by glyoxylate/hydroxypyruvate/2-ketogluconate reductase: ABTJ_01269.
  Hydroxypyruvate => D-Glycerate. D-Glycerate + NADP+ <=> Hydroxypyruvate + NADPH + H+ (R01392, EC 1.1.1.79, 1.1.1.81). Catalysed by glyoxylate/hydroxypyruvate/2-ketogluconate reductase: ABTJ_01269.
  Glycine => Ammonia. Glycine + Tetrahydrofolate + NAD+ <=> 5,10-Methylenetetrahydrofolate + Ammonia + CO2 + NADH + H+ (R01221, EC 1.4.1.27). Catalysed by dihydrolipoyl dehydrogenase: ABTJ_00519, ABTJ_00758, ABTJ_01970; glycine cleavage system H protein: ABTJ_02130.
  Glycolate <=> Glyoxylate. Glycolate + NADP+ <=> Glyoxylate + NADPH + H+ (R00465, EC 1.1.1.79). Catalysed by glyoxylate/hydroxypyruvate/2-ketogluconate reductase: ABTJ_01269.
  L-Glutamate => L-Glutamine. ATP + L-Glutamate + Ammonia <=> ADP + Orthophosphate + L-Glutamine (R00253, EC 6.3.1.2). Catalysed by glutamine synthetase: ABTJ_01164.
  Hydroxypyruvate <=> 2-Hydroxy-3-oxopropanoate (R01394, EC 5.3.1.22). Catalysed by hydroxypyruvate isomerase: ABTJ_03209.
  D-Glycerate <=> 2-Hydroxy-3-oxopropanoate. D-Glycerate + NAD+ <=> 2-Hydroxy-3-oxopropanoate + NADH + H+ (R01745, EC 1.1.1.60). Catalysed by 2-hydroxy-3-oxopropionate reductase: ABTJ_01826.
  D-Glycerate <=> 2-Hydroxy-3-oxopropanoate. D-Glycerate + NADP+ <=> 2-Hydroxy-3-oxopropanoate + NADPH + H+ (R01747, EC 1.1.1.60). Catalysed by 2-hydroxy-3-oxopropionate reductase: ABTJ_01826.
  D-Glycerate => 2-Phospho-D-glycerate. D-Glycerate + ATP <=> 2-Phospho-D-glycerate + ADP (R08572, EC 2.7.1.165). Catalysed by glycerate 2-kinase: ABTJ_00829.
  Acetate => Acetyl-CoA. ATP + Acetate + CoA <=> AMP + Diphosphate + Acetyl-CoA (R00235, EC 6.2.1.1). Catalysed by acetyl-CoA synthetase: ABTJ_00176, ABTJ_01396, ABTJ_03706.
  4-Hydroxy-2-oxoglutarate <=> Pyruvate + Glyoxylate (R00470, EC 4.1.3.42). Catalysed by 2-dehydro-3-deoxyphosphogluconate aldolase / (4S)-4-hydroxy-2-oxoglutarate aldolase: ABTJ_03289.
  N-Formylderivatives => Formate. 10-Formyltetrahydrofolate + H2O <=> Formate + Tetrahydrofolate (R00944, EC 3.5.1.10). Catalysed by formyltetrahydrofolate deformylase: ABTJ_03323.
  meso-Tartaric acid <=> 2-Hydroxy-3-oxosuccinate. meso-Tartaric acid + NAD+ <=> 2-Hydroxy-3-oxosuccinate + NADH + H+ (R02545, EC 1.1.1.93). Catalysed by tartrate dehydrogenase/decarboxylase / D-malate dehydrogenase: ABTJ_02962.
  (R,R)-Tartaric acid <=> 2-Hydroxy-3-oxosuccinate. (R,R)-Tartaric acid + NAD+ <=> 2-Hydroxy-3-oxosuccinate + NADH + H+ (R06180, EC 1.1.1.93). Catalysed by tartrate dehydrogenase/decarboxylase / D-malate dehydrogenase: ABTJ_02962.

Modules complete in this genome
  Glyoxylate cycle (M00012)
